Clusters of the STRING functional association network
Organism: Caballeronia sordidicola
Each line gives the genes, then the name.

DFH23_03477; DFH23_03476; GCA_000729995_04051; GCA_000729995_04052; GCA_000729995_04706; GCA_000729995_04707; GCA_000729995_07311; GCA_000729995_07313; GCA_000729995_07315; DFH23_06787 -> Mixed, incl. Predicted Permease Membrane Region, and Peptidase family S51
DFH23_03477; DFH23_03476; GCA_000729995_04706; GCA_000729995_04707; DFH23_06787 -> Predicted Permease Membrane Region, and Aminotransferase class I and II
DFH23_08255; DFH23_08256; DFH23_08257; DFH23_08258; DFH23_08259; DFH23_08262; DFH23_08263; DFH23_05637; GCA_000729995_05184; GCA_000729995_05185; DFH23_02374; DFH23_02373 -> Mostly uncharacterized, incl. Heparin binding, and YMGG-like Gly-zipper
DFH23_08255; DFH23_08256; DFH23_08257; DFH23_08258; DFH23_08259; DFH23_05637 -> Mixed, incl. Peptidase C39 family, and Denitrification pathway
DFH23_08421; GCA_000729995_04133; DFH23_00142; GCA_000729995_04240; GCA_000729995_04241; GCA_000729995_04244; GCA_000729995_04245; GCA_000729995_04246; GCA_000729995_04247; GCA_000729995_04249; GCA_000729995_04250; GCA_000729995_04251; GCA_000729995_04252; GCA_000729995_04253; DFH23_04951; GCA_000729995_06396; GCA_000729995_06397; DFH23_04737; GCA_000729995_07070; GCA_000729995_07398 -> Mixed, incl. Protein of unknown function (DUF1254), and Von Willebrand factor (vWF) type A domain
GCA_000729995_04133; GCA_000729995_04244; GCA_000729995_04245; GCA_000729995_04246; GCA_000729995_04247; GCA_000729995_04249; GCA_000729995_04250; GCA_000729995_04251; GCA_000729995_04252; GCA_000729995_04253 -> Mixed, incl. Von Willebrand factor (vWF) type A domain, and Response to lipid
GCA_000729995_04249; GCA_000729995_04250; GCA_000729995_04251; GCA_000729995_04252; GCA_000729995_04253 -> Von Willebrand factor (vWF) type A domain
DFH23_08421; GCA_000729995_06396; GCA_000729995_06397; DFH23_04737; GCA_000729995_07070; GCA_000729995_07398 -> Protein of unknown function (DUF1254), and Alkyl sulfatase activity
DFH23_00138; DFH23_00139; DFH23_00140; GCA_000729995_05012; GCA_000729995_06093; GCA_000729995_06094 -> Mixed, incl. Uncharacterized protein conserved in bacteria (DUF2252), and Regulation of single-species biofilm formation
DFH23_01833; DFH23_07436; DFH23_04117; recG; GCA_000729995_01819; polA; GCA_000729995_02448; GCA_000729995_04195; GCA_000729995_04196; alaS; DFH23_01252; DFH23_04155; DFH23_04149; sbcD; DFH23_00972; mutL; DFH23_00299; GCA_000729995_06989; GCA_000729995_07071; DFH23_01091; mutS; rep; GCA_000729995_08485; GCA_000729995_08588; GCA_000729995_08614 -> ATP-dependent activity, acting on DNA, and DNA-directed DNA polymerase
DFH23_07411; GCA_000729995_01603; GCA_000729995_01605; GCA_000729995_01606; GCA_000729995_01607; GCA_000729995_01608 -> Mixed, incl. Protein of unknown function (DUF1254), and Cupin domain
DFH23_01833; DFH23_07436; DFH23_04117; GCA_000729995_01819; polA; GCA_000729995_02448; GCA_000729995_04195; GCA_000729995_04196; DFH23_04155; DFH23_04149; sbcD; mutL; DFH23_00299; GCA_000729995_06989; mutS; GCA_000729995_08485; GCA_000729995_08588; GCA_000729995_08614 -> Mixed, incl. Mismatch repair, and DNA-directed DNA polymerase
DFH23_01472; DFH23_09157; DFH23_09158; DFH23_09159; DFH23_09160; DFH23_01486; DFH23_01485; DFH23_08305; DFH23_08304; GCA_000729995_06824; GCA_000729995_07112; GCA_000729995_08660; GCA_000729995_08661 -> Mixed, incl. Cellular response to iron ion starvation, and NnrS protein
DFH23_01833; DFH23_07436; polA; GCA_000729995_04195; GCA_000729995_04196; DFH23_04155; mutL; GCA_000729995_06989; mutS; GCA_000729995_08485; GCA_000729995_08588 -> Mismatch repair, and DNA-directed DNA polymerase
DFH23_01472; DFH23_01486; DFH23_01485; GCA_000729995_06824; GCA_000729995_07112; GCA_000729995_08660; GCA_000729995_08661 -> Mixed, incl. Cellular response to iron ion starvation, and NnrS protein
DFH23_07436; polA; GCA_000729995_04195; GCA_000729995_04196; DFH23_04155; GCA_000729995_08588 -> Mismatch repair, and DNA-directed DNA polymerase
DFH23_03917; DFH23_03916; DFH23_03915; lipB; lipA; DFH23_05047; DFH23_03740; DFH23_03794; DFH23_04837; GCA_000729995_02555; DFH23_09112; DFH23_01479; DFH23_02233; selO; DFH23_03607; DFH23_03602; lnt; DFH23_03600; DFH23_07540; DFH23_00491; DFH23_00492; DFH23_00538; DFH23_00541; DFH23_00542; DFH23_00543; GCA_000729995_04689; DFH23_04907; GCA_000729995_04691; DFH23_00963; DFH23_00962; DFH23_00663; DFH23_00674; DFH23_06916; DFH23_02957; DFH23_02873; GCA_000729995_07810; DFH23_02833; DFH23_02830; DFH23_02828; DFH23_02827; DFH23_02826; trpS; DFH23_02821; DFH23_02816; DFH23_02815; DFH23_02812; trmJ; DFH23_02714; DFH23_02713; GCA_000729995_08885 -> Mostly uncharacterized, incl. Lipoic acid metabolism, and Peptidase family M3
DFH23_03917; DFH23_03916; DFH23_03915; lipB; lipA; DFH23_03740; DFH23_03794; DFH23_02233; DFH23_03607; DFH23_03602; lnt; DFH23_03600; DFH23_07540; DFH23_00491; DFH23_00492; DFH23_00541; DFH23_00542; DFH23_00543; GCA_000729995_04689; DFH23_04907; GCA_000729995_04691; DFH23_00674; DFH23_02821; DFH23_02816; DFH23_02815; DFH23_02812; trmJ; DFH23_02714; DFH23_02713 -> Mostly uncharacterized, incl. Protein lipoylation, and Quinone metabolic process
DFH23_03917; DFH23_03916; DFH23_03915; lipB; lipA; DFH23_03740; DFH23_03794; DFH23_02233; DFH23_07540; DFH23_00541; DFH23_00542; DFH23_00543; GCA_000729995_04689; DFH23_04907; GCA_000729995_04691; DFH23_00674; DFH23_02821; DFH23_02714; DFH23_02713 -> Mixed, incl. Protein lipoylation, and Quinone metabolic process
DFH23_03740; DFH23_03794; DFH23_02233; DFH23_00541; DFH23_00542; DFH23_00543; GCA_000729995_04689; DFH23_04907; GCA_000729995_04691; DFH23_00674; DFH23_02714; DFH23_02713 -> Mostly uncharacterized, incl. Ami_2, and Cytochrome C assembly protein
DFH23_02233; GCA_000729995_04689; DFH23_04907; GCA_000729995_04691; DFH23_00674; DFH23_02714; DFH23_02713 -> Mixed, incl. Polyketide cyclase / dehydrase and lipid transport, and Septation
DFH23_03740; DFH23_03794; DFH23_00541; DFH23_00542; DFH23_00543 -> Mixed, incl. Ami_2, and Cytochrome C assembly protein
DFH23_03916; DFH23_03915; lipB; lipA; DFH23_02821 -> Protein lipoylation, and Protein of unknown function (DUF2917)
DFH23_03607; DFH23_03602; lnt; DFH23_03600; DFH23_00491; DFH23_00492; DFH23_02812; trmJ -> Mixed, incl. NUDIX domain, and GTP metabolic process
DFH23_05047; DFH23_04837; GCA_000729995_02555; DFH23_09112; DFH23_01479; selO; DFH23_00538; DFH23_00963; DFH23_00962; DFH23_00663; DFH23_06916; DFH23_02957; DFH23_02873; GCA_000729995_07810; DFH23_02833; DFH23_02830; DFH23_02828; DFH23_02827; DFH23_02826; trpS; GCA_000729995_08885 -> Mostly uncharacterized, incl. Peptidase family M3, and tryptophan-tRNA ligase activity
DFH23_05047; DFH23_00963; DFH23_00962; DFH23_00663; DFH23_02833; DFH23_02830; DFH23_02828; DFH23_02827; DFH23_02826; trpS -> Mixed, incl. Telomere recombination, and Acetyltransferase (GNAT) domain
DFH23_00663; DFH23_02828; DFH23_02827; DFH23_02826; trpS -> Mixed, incl. Telomere recombination, and tryptophan-tRNA ligase activity
GCA_000729995_02555; DFH23_09112; DFH23_00538; DFH23_06916; DFH23_02873; GCA_000729995_07810 -> Peptidase family M3, and Positive regulation of secretion
DFH23_01775; aat; bpt; DFH23_03769; DFH23_03770; DFH23_03776; DFH23_03777; DFH23_08070; DFH23_08065; DFH23_08064; GCA_000729995_07055; GCA_000729995_07056; GCA_000729995_07057; DFH23_06859 -> Mixed, incl. Leucyltransferase activity, and HIT domain
DFH23_01775; aat; bpt; DFH23_03769; DFH23_03770; DFH23_03776; DFH23_03777; DFH23_06859 -> Mixed, incl. Leucyltransferase activity, and HIT domain
DFH23_08070; DFH23_08065; DFH23_08064; GCA_000729995_07055; GCA_000729995_07056; GCA_000729995_07057 -> Mixed, incl. DsrE/DsrF-like family, and Sulfite exporter TauE/SafE
DFH23_08334; GCA_000729995_00431; htpX; GCA_000729995_01502; DFH23_08546; DFH23_08545; GCA_000729995_02061; DFH23_08155; DFH23_08208; DFH23_07153; DFH23_07146; DFH23_07797; DFH23_07796; DFH23_07795; DFH23_07794; DFH23_07612; DFH23_07599; GCA_000729995_05052; GCA_000729995_05284; GCA_000729995_05285; DFH23_08205; GCA_000729995_05917; GCA_000729995_06210; DFH23_00812; DFH23_00814; DFH23_00816; DFH23_00817; GCA_000729995_06216; GCA_000729995_06221; GCA_000729995_06407; GCA_000729995_06408; GCA_000729995_06409; GCA_000729995_06740; GCA_000729995_06741; GCA_000729995_06742; DFH23_05608; DFH23_05882; GCA_000729995_08354; DFH23_04625; GCA_000729995_08411 -> Mostly uncharacterized, incl. Inositol phosphate metabolism, and Helix_turn_helix multiple antibiotic resistance protein
DFH23_08334; GCA_000729995_00431; htpX; GCA_000729995_01502; DFH23_08546; DFH23_08545; GCA_000729995_02061; DFH23_08155; DFH23_08208; DFH23_07153; DFH23_07146; DFH23_07797; DFH23_07796; DFH23_07795; DFH23_07794; DFH23_07612; DFH23_07599; GCA_000729995_05052; GCA_000729995_05284; GCA_000729995_05285; DFH23_08205; GCA_000729995_05917; GCA_000729995_06210; DFH23_00812; DFH23_00814; DFH23_00816; DFH23_00817; GCA_000729995_06216; GCA_000729995_06407; GCA_000729995_06408; GCA_000729995_06409; DFH23_05882; GCA_000729995_08354; DFH23_04625; GCA_000729995_08411 -> Mostly uncharacterized, incl. Inositol phosphate metabolism, and Helix_turn_helix multiple antibiotic resistance protein
DFH23_08334; GCA_000729995_00431; GCA_000729995_01502; DFH23_08546; DFH23_08545; GCA_000729995_02061; DFH23_08155; DFH23_08208; DFH23_07153; DFH23_07146; DFH23_07797; DFH23_07796; DFH23_07795; DFH23_07794; GCA_000729995_05052; DFH23_08205; GCA_000729995_05917; GCA_000729995_06210; DFH23_00812; DFH23_00814; DFH23_00816; DFH23_00817; GCA_000729995_06216; GCA_000729995_06407; GCA_000729995_06408; GCA_000729995_06409; DFH23_05882; GCA_000729995_08354; DFH23_04625; GCA_000729995_08411 -> Mostly uncharacterized, incl. Inositol phosphate metabolism, and Alginate lyase
DFH23_08334; GCA_000729995_00431; GCA_000729995_02061; DFH23_08155; DFH23_08208; DFH23_07153; DFH23_07146; GCA_000729995_05052; DFH23_08205; GCA_000729995_05917; GCA_000729995_06210; DFH23_00812; DFH23_00814; DFH23_00816; DFH23_00817; GCA_000729995_06216; GCA_000729995_06407; GCA_000729995_06408; GCA_000729995_06409; DFH23_05882; GCA_000729995_08354; DFH23_04625; GCA_000729995_08411 -> Mostly uncharacterized, incl. Alginate lyase, and Putative ParB-like nuclease
DFH23_08334; GCA_000729995_00431; GCA_000729995_02061; DFH23_08155; DFH23_08208; DFH23_07153; DFH23_07146; GCA_000729995_05052; DFH23_08205; GCA_000729995_05917; GCA_000729995_06210; DFH23_00812; DFH23_00814; DFH23_00816; DFH23_00817; GCA_000729995_06216; DFH23_05882; GCA_000729995_08411 -> Mostly uncharacterized, incl. Alginate lyase, and Putative ParB-like nuclease
DFH23_08334; GCA_000729995_00431; GCA_000729995_02061; DFH23_08155; GCA_000729995_05052; GCA_000729995_06210; DFH23_00812; DFH23_00814; DFH23_00816; DFH23_00817; GCA_000729995_06216; DFH23_05882 -> Mostly uncharacterized, incl. Putative ParB-like nuclease, and Polysaccharide biosynthesis protein
DFH23_08334; GCA_000729995_00431; GCA_000729995_02061; DFH23_08155; GCA_000729995_05052 -> Mixed, incl. Putative ParB-like nuclease, and LysE type translocator
GCA_000729995_06210; DFH23_00812; DFH23_00814; DFH23_00816; DFH23_00817; GCA_000729995_06216 -> Mixed, incl. Polysaccharide biosynthesis protein, and UbiA prenyltransferase family
DFH23_08208; DFH23_07153; DFH23_07146; DFH23_08205; GCA_000729995_05917; GCA_000729995_08411 -> Mixed, incl. Alginate lyase, and RmlD substrate binding domain
